Organism: Fervidicoccus fontis Kam940, genome GCF_000258425.1 (Crenarchaeota); 3 of 9 orthologous groups of one pathway present.

- UbiA, 4-hydroxybenzoate polyprenyltransferase (COG0382; EC 2.5.1.39): FFONT_RS04555 (WP_014558057.1, 299 aa), FFONT_RS05640 (WP_014558271.1, 295 aa)
- UbiD, 3-polyprenyl-4-hydroxybenzoate decarboxylase catalytic subunit (COG0043; EC 4.1.1.98): FFONT_RS04550 (WP_148683659.1, 493 aa), FFONT_RS05305 (WP_014558206.1, 433 aa)
- UbiX, 3-polyprenyl-4-hydroxybenzoate decarboxylase partner subunit (COG0163; EC 2.5.1.129): FFONT_RS03675 (WP_014557883.1, 196 aa)
Not found in this genome: UbiC (COG3161), UbiH (COG0654), AarF (COG0661), UbiG (COG2227), COQ7 (COG2941), COQ4 (COG5031)

Pathway or system: Ubiquinone biosynthesis.
